GDP-L-fucose biosynthesis via de novo pathway in Ardeotis kori

Class: Nucleotide-sugar biosynthesis. Proteins placed by automatic annotation (unreviewed entries).

Sub-pathway: GDP-L-fucose from GDP-alpha-D-mannose
Step 1 of 2: GDP-mannose 4,6-dehydratase (EC 4.2.1.47). Genes: Gmds (ARDKOR_R08821, A0A7K8L319)
  GDP-alpha-D-mannose = GDP-4-dehydro-alpha-D-rhamnose + H2O [RHEA:23820]
Step 2 of 2: GDP-L-fucose synthase (EC 1.1.1.271). Genes: Tsta3 (ARDKOR_R08662, A0A7K8LMS9)
  GDP-beta-L-fucose + NADP(+) = GDP-4-dehydro-alpha-D-rhamnose + NADPH + H(+) [RHEA:18885]
